Pathway: Phosphotransferase system (PTS) - Firmicutes bacterium ASF500
KEGG pathway fbs02060
Organism: Firmicutes bacterium ASF500 (Prokaryotes > Bacteria > other Bacillota > unclassified Bacillota)
Projected from a reference pathway through KEGG orthologs, so not all of it need apply to this organism.
Only part of this genome's gene assignments is listed here.
Class: Environmental Information Processing > Membrane transport

Interactions and regulation (reference wiring, genes placed by orthology):
  Key: -> activation, -| inhibition, => induced expression, =| repressed expression, --- binding, -+- dissociation, ..> indirect effect, -/- lost interaction, ... state change.
  ptsI_1/ptsI_2 -> crh/ptsH_1/ptsH_2 (phosphorylation)
  crh/ptsH_1/ptsH_2 -> N510_001328 [scrA]; mtlA (phosphorylation)
  N510_001328 [scrA] is linked to Sucrose 6-phosphate (relation type not given)
  mtlA is linked to D-Mannitol 1-phosphate (relation type not given)
  Sucrose is linked to N510_001328 [scrA] (relation type not given)
  Mannitol is linked to mtlA (relation type not given)

Genes:
  crh (N510_000858): phosphocarrier protein HPr [K02784]
  ptsH_1 (N510_001330): phosphocarrier protein HPr [K02784]
  ptsH_2 (N510_002239): phosphocarrier protein HPr [K02784]
  mtlA (N510_002241): mannitol PTS system EIICBA or EIICB component [K02800; EC 2.7.1.197]
  N510_001328: hypothetical protein [K02810; EC 2.7.1.211]
  ptsI_1 (N510_001331): phosphoenolpyruvate-protein phosphotransferase (PTS system enzyme I) [K08483; EC 2.7.3.9]
  ptsI_2 (N510_002240): phosphoenolpyruvate-protein phosphotransferase (PTS system enzyme I) [K08483; EC 2.7.3.9]
